One subsystem of AGORA2 Ruthenibacterium lactatiformans 585 1, a genome-scale metabolic model of Ruthenibacterium lactatiformans 585 1, version 2.01: 12 reactions.

- 4-hydroxybenzoate + all-trans-Octaprenyl diphosphate -> 3-Octaprenyl-4-hydroxybenzoate + Diphosphate in the cytosol. Hydroxybenzoate octaprenyltransferase (EC 2.5.1.39), no gene assigned.
- 3-Octaprenyl-4-hydroxybenzoate + H+ -> 2-Octaprenylphenol + CO2 in the cytosol. Octaprenyl-hydroxybenzoate decarboxylase (EC 4.1.1.-), no gene assigned.
- 2-Octaprenylphenol + 2 ATP + 3 H2O + NAD+ -> 2-Octaprenyl-6-hydroxyphenol + 2 ADP + 3 H+ + NADH + 2 phosphate in the cytosol. 2-Octaprenylphenol hydroxylase (anaerobic), no gene assigned.
- 2-Octaprenyl-6-hydroxyphenol + S-Adenosyl-L-methionine -> 2-Octaprenyl-6-methoxyphenol + S-Adenosyl-L-homocysteine + H+ in the cytosol. 2-octaprenyl-6-hydroxyphenol methylase (EC 2.1.1.222, 2.1.1.64), no gene assigned.
- 2-Octaprenyl-6-methoxyphenol + 2 ATP + 3 H2O + NAD+ -> 2-Octaprenyl-6-methoxy-1,4-benzoquinol + 2 ADP + 3 H+ + NADH + 2 phosphate in the cytosol. 2-octaprenyl-6-methoxyphenol hydroxylase (anaerobic) (EC 1.14.13.-), no gene assigned.
- 2-Octaprenyl-6-methoxy-1,4-benzoquinol + S-Adenosyl-L-methionine -> 2-Octaprenyl-3-methyl-6-methoxy- 1,4-benzoquinol + S-Adenosyl-L-homocysteine + H+ in the cytosol. 2-Octaprenyl-6-methoxy-benzoquinol methylase (EC 2.1.1.201), no gene assigned.
- 2-Octaprenyl-3-methyl-6-methoxy- 1,4-benzoquinol + 2 ATP + 3 H2O + NAD+ -> 2-Octaprenyl-3-methyl-5-hydroxy-6-methoxy-1,4-benzoquinol + 2 ADP + 3 H+ + NADH + 2 phosphate in the cytosol. 2-Octaprenyl-3-methyl-6-methoxy-1,4-benzoquinol hydroxylase (anaerobic) (EC 1.14.13.-), no gene assigned.
- 2-Octaprenyl-3-methyl-5-hydroxy-6-methoxy-1,4-benzoquinol + S-Adenosyl-L-methionine -> S-Adenosyl-L-homocysteine + H+ + Ubiquinol-8 in the cytosol. 3-Dimethylubiquinonol 3-methyltransferase (EC 2.1.1.64), no gene assigned.
- S-Adenosyl-L-homocysteine + H+ + Menaquinone 7 -> 2-Demethylmenaquinone 7 + S-Adenosyl-L-methionine in the cytosol. S-adenosylmethione:2-demthylmenaquinone methyltransferase (menaquinone 7), reversed (EC 2.1.1.163), no gene assigned.
- 2-Demethylmenaquinone 7 + CO2 + NADH + Diphosphate -> 1,4-Dihydroxy-2-naphthoate + all-trans-Heptaprenyl diphosphate + NAD+ in the cytosol. 1,4-dihydroxy-2-naphthoate polyprenyltransferase (EC 2.5.1.74), no gene assigned.
- 1,4-Dihydroxy-2-naphthoate + H+ + all-trans-Octaprenyl diphosphate -> 2-Demethylmenaquinol 8 + CO2 + Diphosphate in the cytosol. 1,4-dihydroxy-2-naphthoate octaprenyltransferase (EC 2.5.1.74), no gene assigned.
- 2-Demethylmenaquinol 8 + S-Adenosyl-L-methionine -> S-Adenosyl-L-homocysteine + H+ + Menaquinol 8 in the cytosol. S-adenosylmethione:2-demthylmenaquinole methyltransferase (menaquinone 8) (EC 2.1.1.163), no gene assigned.

Subsystem: Ubiquinone and other terpenoid-quinone biosynthesis